Organism: Rossellomorea aquimaris. Proteins placed by automatic annotation (unreviewed entries).

Sub-pathway: S-adenosylmethioninamine from S-adenosyl-L-methionine
Step 1 of 1: adenosylmethionine decarboxylase (EC 4.1.1.50). Genes: speH (BHE18_20095, A0A1J6VY89), speD (BHE18_04230, A0A1J6X151)
  S-adenosyl-L-methionine + H(+) = S-adenosyl 3-(methylsulfanyl)propylamine + CO2 [RHEA:15981]

Pathway: S-adenosylmethioninamine biosynthesis (amine and polyamine biosynthesis) in Rossellomorea aquimaris.
